Organism: Arabidopsis thaliana
Source: MapMan bin assignment (Mercator4 X4, Ensembl Plants 39)

Genes assigned to this bin (1):
- SETH5 (transducin family protein / WD-40 repeat family protein)

MapMan bin: Vesicle trafficking > target membrane tethering > HOPS/CORVET membrane tethering complexes > VPS8 CORVET-specific component
Identifier: 22.7.6.8
Parent bin: Vesicle trafficking > target membrane tethering > HOPS/CORVET membrane tethering complexes
